L-kynurenine degradation in Xanthomarina spongicola

Class: Amino-acid degradation. Proteins placed by automatic annotation (unreviewed entries).

Sub-pathway: L-alanine and anthranilate from L-kynurenine
Step 1 of 1: kynureninase (EC 3.7.1.3). Genes: kynU (LX78_01680, A0A316DPW3)
  3-hydroxy-L-kynurenine + H2O = 3-hydroxyanthranilate + L-alanine + H(+) [RHEA:25143]
  L-kynurenine + H2O = anthranilate + L-alanine + H(+) [RHEA:16813]
